1816691.3 (emmamglass/ProbioticsAndWomensHealth): Retinol metabolism
Organism: Cohnella massiliensis
3 reactions and 6 genes.
The model file names no subsystems; reactions are grouped by the subsystem or pathway that their identifiers have in BiGG, VMH, KEGG or MetaCyc, so a group may be only a fragment of its pathway.
Gene identifiers with a prefix, such as bbd:Belba_2696, appear to be sequence matches in KEGG and can belong to other species.

reaction | equation | compartment | EC | gene rule | PMID
rxn11894_c: rxn11894 | 9-cis-Retinol + NADP <=> 9-cis-Retinal + NADPH + H+ | cytosol | 1.1.1.- | bbd:Belba_2696 or psyt:DSAG12_00161 or sli:Slin_0197 | -
rxn33016_c: Retinol: Nadp+ Oxidoreductase | Retinol + NADP <=> Retinal + NADPH + H+ | cytosol | 1.1.1.-, 1.1.1.300 | bbd:Belba_2696 or psyt:DSAG12_00161 or sli:Slin_0197 | -
rxn32074_c: Retinol Dehydrogenase | NAD + Retinol <=> NADH + H+ + Retinal | cytosol | 1.1.1.1, 1.1.1.105 | bbe:BBR47_08010 or reh:H16_B1699 or hya:HY04AAS1_1631 | -

Genes: bbd:Belba_2696, psyt:DSAG12_00161, sli:Slin_0197, bbe:BBR47_08010, reh:H16_B1699, hya:HY04AAS1_1631